Pyridoxal phosphate biosynthesis in Shimwellia blattae DSM 4481 NBRC 105725

Genome GCF_000262305.1 (Gammaproteobacteria); 6 of 8 orthologous groups present.

- PdxB, 4-phosphoerythronate dehydrogenase (COG1052; EC 1.1.1.290): EBL_RS00595 (WP_002440669.1, 324 aa), EBL_RS03480 (WP_002442171.1, 320 aa), EBL_RS07685 (WP_002440161.1, 317 aa), EBL_RS09520 (WP_002440931.1, 329 aa), EBL_RS13395 (WP_002439104.1, 320 aa)
  4-phospho-D-erythronate + NAD(+) = (R)-3-hydroxy-2-oxo-4-phosphooxybutanoate + NADH + H(+)
- dxs, Deoxyxylulose-5-phosphate synthase (COG1154; EC 2.2.1.7): EBL_RS14040 (WP_002444695.1, 620 aa)
  D-glyceraldehyde 3-phosphate + pyruvate + H(+) = 1-deoxy-D-xylulose 5-phosphate + CO2
- pdxA, 4-hydroxy-L-threonine phosphate dehydrogenase PdxA (COG1995; EC 1.1.1.262): EBL_RS15640 (WP_002464009.1, 327 aa), EBL_RS15965 (WP_014716179.1, 329 aa)
  4-(phosphooxy)-L-threonine + NAD(+) = 3-amino-2-oxopropyl phosphate + CO2 + NADH
- pdxJ, Pyridoxine 5'-phosphate synthase PdxJ (COG0854; EC 2.6.99.2): EBL_RS04780 (WP_002441416.1, 243 aa)
  3-amino-2-oxopropyl phosphate + 1-deoxy-D-xylulose 5-phosphate = pyridoxine 5'-phosphate + phosphate + 2 H2O + H(+)
- pdxK, Pyridoxal/pyridoxine/pyridoxamine kinase (COG2240; EC 2.7.1.35): EBL_RS10980 (WP_002440399.1, 286 aa)
  pyridoxal + ATP = pyridoxal 5'-phosphate + ADP + H(+)
- pdxH, Pyridoxine/pyridoxamine 5'-phosphate oxidase (COG0259; EC 1.4.3.5): EBL_RS10990 (WP_002440396.1, 219 aa)
  (1) pyridoxamine 5'-phosphate + O2 + H2O = pyridoxal 5'-phosphate + H2O2 + NH4(+). (2) pyridoxine 5'-phosphate + O2 = pyridoxal 5'-phosphate + H2O2
Not found in this genome: SNZ1 (COG0214), SNZ2 (COG0311)
